Pathway: Biosynthesis of various antibiotics - Cohnella cholangitidis
KEGG pathway cchl00998
Organism: Cohnella cholangitidis (Prokaryotes > Bacteria > Bacilli > Cohnella)
Projected from a reference pathway through KEGG orthologs, so not all of it need apply to this organism.
Only part of this genome's gene assignments is listed here.
Class: Metabolism > Biosynthesis of other secondary metabolites

[Reactions]
Anthraniloyl-CoA => 2-Methylquinolin-4-ol. Anthraniloyl-CoA + 2 Malonyl-CoA <=> 2-Methylquinolin-4-ol + 3 CO2 + 3 CoA (R12049, EC 2.3.1.-). Catalysed by acyl carrier protein: acpP (FPL14_02580), FPL14_04835.
L-2,3-Diaminopropanoate => N3-Fumaroyl-L-2,3-diaminopropanoate. ATP + Fumarate + L-2,3-Diaminopropanoate <=> AMP + Diphosphate + N3-Fumaroyl-L-2,3-diaminopropanoate (R10940, EC 6.3.2.46). Catalysed by fumarate---(S)-2,3-diaminopropanoate ligase: FPL14_15945.
O-Phospho-L-serine => N-[(2S)-2-Amino-2-carboxyethyl]-L-glutamate. O-Phospho-L-serine + L-Glutamate <=> N-[(2S)-2-Amino-2-carboxyethyl]-L-glutamate + Orthophosphate (R11705, EC 2.5.1.140). Catalysed by N-(2-amino-2-carboxyethyl)-L-glutamate synthase: sbnA (FPL14_15940).
